NAD(+) biosynthesis in Nocardioides pocheonensis

Class: Cofactor biosynthesis. Proteins placed by automatic annotation (unreviewed entries).

Sub-pathway: iminoaspartate from L-aspartate (oxidase route)
Step 1 of 1: L-aspartate oxidase (EC 1.4.3.16). Genes: EFL26_04185 (A0A3N0GXG9)
  L-aspartate + O2 = iminosuccinate + H2O2 [RHEA:25876]

Sub-pathway: nicotinate D-ribonucleotide from nicotinate
Step 1 of 1: nicotinate phosphoribosyltransferase (EC 6.3.4.21). Genes: EFL26_11945 (A0A3N0GPN4)
  5-phospho-alpha-D-ribose 1-diphosphate + nicotinate + ATP + H2O = nicotinate beta-D-ribonucleotide + ADP + phosphate + diphosphate [RHEA:36163]

Sub-pathway: quinolinate from L-kynurenine
Step 2 of 3: kynureninase (EC 3.7.1.3). Genes: kynU (EFL26_02080, A0A3N0GXM9)
  3-hydroxy-L-kynurenine + H2O = 3-hydroxyanthranilate + L-alanine + H(+) [RHEA:25143]
  L-kynurenine + H2O = anthranilate + L-alanine + H(+) [RHEA:16813]

Sub-pathway: quinolinate from iminoaspartate
Step 1 of 1: quinolinate synthase (EC 2.5.1.72). Genes: nadA (EFL26_14230, A0A3N0GPD9)
  iminosuccinate + dihydroxyacetone phosphate = quinolinate + phosphate + 2 H2O + H(+) [RHEA:25888]

Sub-pathway: nicotinate D-ribonucleotide from quinolinate
Step 1 of 1: nicotinate-nucleotide diphosphorylase (carboxylating) (EC 2.4.2.19). Genes: EFL26_04180 (A0A3N0GXA9)
  nicotinate beta-D-ribonucleotide + CO2 + diphosphate = quinolinate + 5-phospho-alpha-D-ribose 1-diphosphate + 2 H(+) [RHEA:12733]

Sub-pathway: deamido-NAD(+) from nicotinate D-ribonucleotide
Step 1 of 1: nicotinate-nucleotide adenylyltransferase (EC 2.7.7.18). Genes: nadD (EFL26_12695, A0A3N0GN75)
  nicotinate beta-D-ribonucleotide + ATP + H(+) = deamido-NAD(+) + diphosphate [RHEA:22860]

Sub-pathway: NAD(+) from deamido-NAD(+) (L-Gln route)
Step 1 of 1: NAD(+) synthase (glutamine-hydrolyzing) (EC 6.3.5.1). Genes: nadE (EFL26_13780, A0A3N0GPL0)
  deamido-NAD(+) + L-glutamine + ATP + H2O = L-glutamate + AMP + diphosphate + NAD(+) + H(+) [RHEA:24384]
